Pyridoxine 5'-phosphate biosynthesis in Sanguibacteroides justesenii

Class: Cofactor biosynthesis. Proteins placed by automatic annotation (unreviewed entries).

Sub-pathway: pyridoxine 5'-phosphate from D-erythrose 4-phosphate
Step 3 of 5: phosphoserine transaminase (EC 2.6.1.52). Genes: serC (BA92_01590, A0A0C3NK56)
  O-phospho-L-serine + 2-oxoglutarate = 3-phosphooxypyruvate + L-glutamate [RHEA:14329]
  4-(phosphooxy)-L-threonine + 2-oxoglutarate = (R)-3-hydroxy-2-oxo-4-phosphooxybutanoate + L-glutamate [RHEA:16573]
